Pinene, camphor and geraniol degradation - Sphingobacterium thalpophilum
KEGG pathway stha00907
Organism: Sphingobacterium thalpophilum (Prokaryotes > Bacteria > Bacteroidota > Sphingobacterium)
Genes are placed on KEGG's reference pathway by orthology. The organism may not use every step.
Class: Metabolism > Metabolism of terpenoids and polyketides

## Reactions
- 3-Hydroxy-3-(4-methylpent-3-en-1-yl)glutaryl-CoA => 7-Methyl-3-oxo-6-octenoyl-CoA. 3-Hydroxy-3-(4-methylpent-3-en-1-yl)glutaryl-CoA <=> 7-Methyl-3-oxo-6-octenoyl-CoA + Acetate (R08090, EC 4.1.3.4). Catalysed by hydroxymethylglutaryl-CoA lyase: yngG (NCTC11429_05045).
- 7-Methyl-3-oxo-6-octenoyl-CoA => 5-Methylhex-4-enoyl-CoA. 7-Methyl-3-oxo-6-octenoyl-CoA + CoA <=> 5-Methylhex-4-enoyl-CoA + Acetyl-CoA (R08091, EC 2.3.1.16). Catalysed by acetyl-CoA acyltransferase: thlA_1 (NCTC11429_01984).
- (2E)-5-Methylhexa-2,4-dienoyl-CoA => 3-Hydroxy-5-methylhex-4-enoyl-CoA. (2E)-5-Methylhexa-2,4-dienoyl-CoA + H2O <=> 3-Hydroxy-5-methylhex-4-enoyl-CoA (R08093, EC 4.2.1.17). Catalysed by 3-hydroxyacyl-CoA dehydrogenase / enoyl-CoA hydratase / 3-hydroxybutyryl-CoA epimerase: fadB (NCTC11429_04833).
- 3-Hydroxy-5-methylhex-4-enoyl-CoA => 5-Methyl-3-oxo-4-hexenoyl-CoA. 3-Hydroxy-5-methylhex-4-enoyl-CoA + NAD+ <=> 5-Methyl-3-oxo-4-hexenoyl-CoA + NADH + H+ (R08094, EC 1.1.1.35). Catalysed by 3-hydroxyacyl-CoA dehydrogenase / enoyl-CoA hydratase / 3-hydroxybutyryl-CoA epimerase: fadB.
- 5-Methyl-3-oxo-4-hexenoyl-CoA => 3-Methylcrotonyl-CoA. 5-Methyl-3-oxo-4-hexenoyl-CoA + CoA <=> 3-Methylcrotonyl-CoA + Acetyl-CoA (R08095, EC 2.3.1.16). Catalysed by acetyl-CoA acyltransferase: thlA_1.
- cis-2-Methyl-5-isopropylhexa-2,5-dienoyl-CoA => 3-Hydroxy-2,6-dimethyl-5-methylene-heptanoyl-CoA. cis-2-Methyl-5-isopropylhexa-2,5-dienoyl-CoA + H2O <=> 3-Hydroxy-2,6-dimethyl-5-methylene-heptanoyl-CoA (R06411, EC 4.2.1.17). Catalysed by 3-hydroxyacyl-CoA dehydrogenase / enoyl-CoA hydratase / 3-hydroxybutyryl-CoA epimerase: fadB.
- trans-2-Methyl-5-isopropylhexa-2,5-dienoyl-CoA => 3-Hydroxy-2,6-dimethyl-5-methylene-heptanoyl-CoA. trans-2-Methyl-5-isopropylhexa-2,5-dienoyl-CoA + H2O <=> 3-Hydroxy-2,6-dimethyl-5-methylene-heptanoyl-CoA (R06412, EC 4.2.1.17). Catalysed by 3-hydroxyacyl-CoA dehydrogenase / enoyl-CoA hydratase / 3-hydroxybutyryl-CoA epimerase: fadB.
